(R)-mevalonate biosynthesis in Gossypium klotzschianum

Class: Metabolic intermediate biosynthesis. Proteins placed by automatic annotation (unreviewed entries).

Sub-pathway: (R)-mevalonate from acetyl-CoA
Step 2 of 3: hydroxymethylglutaryl-CoA synthase (EC 2.3.3.10). Genes: Goklo_028783 (A0A7J8U2N4), Goklo_014594 (A0A7J8U881), Goklo_009399 (A0A7J8V2X1)
  acetoacetyl-CoA + acetyl-CoA + H2O = (3S)-3-hydroxy-3-methylglutaryl-CoA + CoA + H(+) [RHEA:10188]
Step 3 of 3: hydroxymethylglutaryl-CoA reductase (NADPH) (EC 1.1.1.34). Genes: Goklo_025636 (A0A7J8TSF4), Goklo_026587 (A0A7J8TVH4), Goklo_007615 (A0A7J8UXF5), Goklo_000543 (A0A7J8VXB7)
  (R)-mevalonate + 2 NADP(+) + CoA = (3S)-3-hydroxy-3-methylglutaryl-CoA + 2 NADPH + 2 H(+) [RHEA:15989]

Not placed at a step:
Other members. Genes: Goklo_016798 (A0A7J8UG06), Goklo_003055 (A0A7J8VV47), Goklo_000543 (A0A7J8VXC9)
